Glioblastoma signaling
Organism: Bos taurus. WikiPathways WP2261.
This pathway was inferred from Homo sapiens pathway WP2261.gpml (WP2261_r141768) with a 96.0% conversion rate.
Classified as: phosphatidylinositol 3-kinase class I signaling pathway; glioblastoma; protein kinase C (PKC) signaling pathway; phosphatidylinositol 3-kinase class II signaling pathway; brain cancer; fibroblast growth factor signaling pathway; glioma pathway; epidermal growth factor/neuregulin signaling pathway; Arf family mediated signaling pathway; cancer; p53 signaling pathway; the extracellular signal-regulated Raf/Mek/Erk signaling pathway; glioblast

The most frequently altered genes in glioblastoma. This pathway originally accompanied the 2008 Nature publication on the comprehensive genomic characterization of human glioblastoma genes and core pathways by TCGA, The Cancer Genome Atlas (see Bibliography).  Assembled from literature and public pathway database resources, this representation can easily be kept up to date at WikiPathways.org.

Sources: cBio Cancer Genomics Portal

Proteins on this pathway have targeted assays available via the CPTAC Assay Portal

How the pathway is wired:
- MIR21 -| EGFR (PMID 20048743)
- MIR21 -| ERBB2 (PMID 19419954)
- MIR21 -| PTEN (PMID 20048743)
- MIR21 -| SPRY2 (PMID 21278789)
- PTEN -| PIP3
- PIP3 stimulates PDPK1
- PDPK1 stimulates AKT (AKT1, AKT2, AKT3)
- AKT (AKT1, AKT2, AKT3) -| FOXO (FOXO1, FOXO3, FOXO4)
- AKT (AKT1, AKT2, AKT3) -> [Cell survival]
- AKT (AKT1, AKT2, AKT3) -| CDKN1B
- AKT (AKT1, AKT2, AKT3) -| TSC1:TSC2 complex
- AKT (AKT1, AKT2, AKT3) stimulates MDM2
- FOXO (FOXO1, FOXO3, FOXO4) stimulates SPRY2
- FOXO (FOXO1, FOXO3, FOXO4) stimulates CDKN1B
- FOXO (FOXO1, FOXO3, FOXO4) stimulates CDKN1A
- SPRY2 -| CBL
- SPRY2 -| (ARAF, BRAF, RAF1)
- CBL -| RTK family (FGFR1, IGF1R, ERBB3, PDGFRA, PDGFRB, ERBB2, EGFR, FGFR2, MET)
- RTK family (FGFR1, IGF1R, ERBB3, PDGFRA, PDGFRB, ERBB2, EGFR, FGFR2, MET) stimulates IRS1
- RTK family (FGFR1, IGF1R, ERBB3, PDGFRA, PDGFRB, ERBB2, EGFR, FGFR2, MET) stimulates SRC
- RTK family (FGFR1, IGF1R, ERBB3, PDGFRA, PDGFRB, ERBB2, EGFR, FGFR2, MET) stimulates PI3K class 2 (PIK3C2B:PIK3C2A:PIK3C2G complex)
- RTK family (FGFR1, IGF1R, ERBB3, PDGFRA, PDGFRB, ERBB2, EGFR, FGFR2, MET) stimulates GRB2
- RTK family (FGFR1, IGF1R, ERBB3, PDGFRA, PDGFRB, ERBB2, EGFR, FGFR2, MET) stimulates (PLCG1, PLCG2)
- IRS1 stimulates PI3K class 1a (PIK3R1:PIK3R2:PIK3CA:PIK3CB:PIK3CD complex)
- PI3K class 1a (PIK3R1:PIK3R2:PIK3CA:PIK3CB:PIK3CD complex) stimulates PIP3
- SRC stimulates PI3K class 1a (PIK3R1:PIK3R2:PIK3CA:PIK3CB:PIK3CD complex)
- SRC -| PTEN
- PI3K class 2 (PIK3C2B:PIK3C2A:PIK3C2G complex) stimulates PI(3)P
- PI(3)P -> [Cell migration]
- GRB2 stimulates GAB1
- GRB2 stimulates (NRAS, KRAS, HRAS)
- GAB1 stimulates PI3K class 1a (PIK3R1:PIK3R2:PIK3CA:PIK3CB:PIK3CD complex)
- (NRAS, KRAS, HRAS) stimulates PIK3CG
- (NRAS, KRAS, HRAS) stimulates (ARAF, BRAF, RAF1)
- PIK3CG stimulates PIP3
- (ARAF, BRAF, RAF1) stimulates (MAP2K1, MAP2K2, MAP2K3, MAP2K4, MAP2K5, MAP2K6, MAP2K7)
- (MAP2K1, MAP2K2, MAP2K3, MAP2K4, MAP2K5, MAP2K6, MAP2K7) stimulates (MAPK1, MAPK3)
- (MAPK1, MAPK3) stimulates CCND1:CCND2:CDK6 complex
- (MAPK1, MAPK3) stimulates CCND1:CCND2:CDK4 complex
- (MAPK1, MAPK3) -> [Cell cycle progression]
- CCND1:CCND2:CDK6 complex -| RB1
- RB1 -| E2F1
- E2F1 -> [G1/S progression]
- CCND1:CCND2:CDK4 complex -| RB1
- (PLCG1, PLCG2) stimulates (PRKCZ, PRKCQ, PRKCH, PRKCG, PRKCD, PRKCI, PRKCB, PRKCA)
- (PRKCZ, PRKCQ, PRKCH, PRKCG, PRKCD, PRKCI, PRKCB, PRKCA) stimulates (ARAF, BRAF, RAF1)
- (PRKCZ, PRKCQ, PRKCH, PRKCG, PRKCD, PRKCI, PRKCB, PRKCA) stimulates (MAP2K1, MAP2K2, MAP2K3, MAP2K4, MAP2K5, MAP2K6, MAP2K7)
- CDKN1B -| CCNE-CDK2 complex (CCNE1:CDK2 complex)
- CCNE-CDK2 complex (CCNE1:CDK2 complex) -| RB1
- CDKN1A -| CCND1:CCND2:CDK6 complex
- CDKN1A -| CCND1:CCND2:CDK4 complex
- MDM2 -| TP53
- TP53 stimulates CDKN1A
- TP53 stimulates MDM2
- TP53 -> [G2/M arrest]
- TP53 -> [Apoptosis]
- LPA stimulates PI3K class 2 (PIK3C2B:PIK3C2A:PIK3C2G complex)
- ERRFI1 -| ERBB3
- NF1 -| (NRAS, KRAS, HRAS)
- ARF -| MDM2
- MDM4 -| TP53
- (P16, CDKN2C, CDKN2B) -| CCND1:CCND2:CDK6 complex
- (P16, CDKN2C, CDKN2B) -| CCND1:CCND2:CDK4 complex
- EP300 stimulates TP53
- ATM stimulates TP53
- ATM stimulates BRCA1
- BRCC (BRCA1:BRCA2 complex) -> [DNA repair]
- BASC (BRCA1:MSH6 complex) -> [DNA repair]
- MIR21 -| AKT2 (PMID 20048743)
- MIR21 -| MSH6 (PMID 21078976)

Members (82): FGFR1, PIK3C2B, SPRY2, CCND1, MAP2K1, RB1, PTEN, IGF1R, AKT1, CCNE1, PDPK1, MIR21, IRS1, FOXO1, ERRFI1, PIK3R1, TSC1, ERBB3, GRB2, PIK3C2A, PIK3C2G, PIK3R2, PIK3CA, PIK3CB, PIK3CD, AKT2, AKT3, SRC, GAB1, PIK3CG, FOXO3, FOXO4, PDGFRA, PDGFRB, ERBB2, EGFR, FGFR2, MET, CBL, NF1, NRAS, KRAS, HRAS, ARAF, BRAF, RAF1, PLCG1, PRKCZ, PRKCQ, PRKCH, PRKCG, PRKCD, PRKCI, PRKCB, PRKCA, PLCG2, MAP2K2, MAP2K3, MAP2K4, MAP2K5, MAP2K6, MAP2K7, MAPK1, MAPK3, CDKN1B, CDK2, CDKN1A, TSC2, CDKN2C, CDKN2B, CCND2, CDK4, CDK6, E2F1, MDM2, MDM4, TP53, EP300, ATM, BRCA1, BRCA2, MSH6

Compounds: LPA, PI(3)P, PIP3

Linked pathways: Cell cycle progression; G1/S progression; Apoptosis; G2/M arrest; DNA repair; Cell survival; Cell migration
Diagram labels: RTK/RAS signaling; Legend; RTK; P13K class 1 / AKT signaling; Protein; P13K class 2 signaling; Protein family; Protein complex; Small molecule; RAS; AKT; FOXO; PLCG; RAF; P53 signaling; PKC; MEK; INK4; ERK; RB signaling
References:
- Kwak HJ et al. (2011) Downregulation of Spry2 by miR-21 triggers malignancy in human gliomas. Oncogene. PMID 21278789
- Valeri N et al. (2010) MicroRNA-21 induces resistance to 5-fluorouracil by down-regulating human DNA MutS homolog 2 (hMSH2). Proc Natl Acad Sci U S A. PMID 21078976
- Huang TH et al. (2009) Up-regulation of miR-21 by HER2/neu signaling promotes cell invasion. J Biol Chem. PMID 19419954
- Liu X et al. (2011) MicroRNA-499-5p promotes cellular invasion and tumor metastasis in colorectal cancer by targeting FOXO4 and PDCD4. Carcinogenesis. PMID 21934092
- (2008) Comprehensive genomic characterization defines human glioblastoma genes and core pathways. Nature. PMID 18772890
- Zhou X et al. (2010) Downregulation of miR-21 inhibits EGFR pathway and suppresses the growth of human glioblastoma cells independent of PTEN status. Lab Invest. PMID 20048743